Organism: Mus musculus
Source: Rat Genome Database disease ontology annotations
Evidence codes: ISO sequence orthology

Genes annotated directly (1):
- Thap11 (THAP domain containing 11): ISO from OMIM

Disease: Methylmalonic Aciduria and Homocystinuria, cblL Type
An autosomal recessive metabolic disorder with onset of symptoms in infancy characterized by neurologic features, including seizures and profoundly impaired neurodevelopment. Caused by homozygous mutation in the THAP11 gene on chromosome 16q11.
Identifier: DOID:9009144
Synonyms: MAHCL
Parent terms: is a Methylmalonic Aciduria and Homocystinuria
